EMBL GEMs Sediminibacillus halophilus CGMCC 1 6199: Tyrosine metabolism
Organism: Sediminibacillus halophilus CGMCC 1 6199
4 reactions and 1 gene.
The model file names no subsystems; reactions are grouped by the subsystem or pathway that their identifiers have in BiGG, VMH, KEGG or MetaCyc, so a group may be only a fragment of its pathway.

reaction | equation | compartment | EC | gene rule | PMID
4C2HM6SADH: 4 carboxy 2 hydroxymuconate 6 semialdehyde dehydrogenase | H2O + NAD+ + 2-Hydroxy-5-carboxymethylmuconate-Semialdehyde → 2 H+ + NADH + 5-Carboxymethyl-2-hydroxymuconate | cytosol | 1.2.1.60 | - | -
5CM2HMUDI: 5 carboxymethyl 2 hydroxymuconate delta isomerase | 5-Carboxymethyl-2-hydroxymuconate → 5-Carboxy-2-oxohept-3-enedioate | cytosol | 5.3.3.10 | - | -
HHDDI: 2-hydroxyhepta-2,4-diene-1,7-dioate isomerase | 2-Hydroxyhepta-2-4-dienedioate ⇌ 2-Oxohept-3-ene-1,7-dioate | cytosol | - | WP_074599607.1 | -
OHEDH: 2-oxo-hept-3-ene-1,7-dioate hydratase | H2O + 2-Oxohept-3-ene-1,7-dioate → 2,4-Dihydroxyhept-2-enedioate | cytosol | 4.2.1.- | - | -